Organism: Paracidovorax anthurii. Proteins placed by automatic annotation (unreviewed entries).

Member: cysteine desulfurase (EC 2.8.1.7). Genes: iscS (AX018_101725, A0A328ZB07)
  (sulfur carrier)-H + L-cysteine = (sulfur carrier)-SH + L-alanine [RHEA:43892]

Pathway: iron-sulfur cluster biosynthesis (cofactor biosynthesis) in Paracidovorax anthurii.
